L-threonine biosynthesis in Peribacillus asahii

Class: Amino-acid biosynthesis. Proteins placed by automatic annotation (unreviewed entries).

Sub-pathway: L-threonine from L-aspartate
Step 1 of 5: aspartate kinase (EC 2.7.2.4). Genes: D1953_08680 (A0A398B8T7), D1953_07345 (A0A398BBB9), D1953_03160 (A0A398BLU1)
  L-aspartate + ATP = 4-phospho-L-aspartate + ADP [RHEA:23776]
Step 2 of 5: aspartate-semialdehyde dehydrogenase (EC 1.2.1.11). Genes: asd (D1953_07350, A0A398BE73)
  L-aspartate 4-semialdehyde + phosphate + NADP(+) = 4-phospho-L-aspartate + NADPH + H(+) [RHEA:24284]
Step 3 of 5: homoserine dehydrogenase (EC 1.1.1.3). Genes: D1953_15210 (A0A398B1L9), D1953_10965 (A0A398B768)
  L-homoserine + NADP(+) = L-aspartate 4-semialdehyde + NADPH + H(+) [RHEA:15761]
Step 4 of 5: homoserine kinase (EC 2.7.1.39). Genes: thrB (D1953_10975, A0A398B9H0)
  L-homoserine + ATP = O-phospho-L-homoserine + ADP + H(+) [RHEA:13985]
Step 5 of 5: threonine synthase (EC 4.2.3.1). Genes: D1953_10970 (A0A398B5X2), D1953_11925 (A0A398BCB4)
  O-phospho-L-homoserine + H2O = L-threonine + phosphate [RHEA:10840]
